Translation factors in Tenuifilum thalassicum 38H-str

Genome GCF_013265555.1 (Bacteroidota); 12 of 21 orthologous groups present.

- SUI1, Translation initiation factor 1 (eIF-1/SUI1) (COG0023): FHG85_RS12900 (WP_173076574.1, 112 aa)
- TufA, Translation elongation factor EF-Tu, a GTPase (COG0050): FHG85_RS04410 (WP_173073353.1, 397 aa)
- Pth, Peptidyl-tRNA hydrolase (COG0193; EC 3.1.1.29): FHG85_RS10745 (WP_173075751.1, 187 aa)
  an N-acyl-L-alpha-aminoacyl-tRNA + H2O = an N-acyl-L-amino acid + a tRNA + H(+)
- PrfA, Protein chain release factor RF1 (COG0216): FHG85_RS10320 (WP_173075565.1, 363 aa)
- Efp, Translation elongation factor P (EF-P)/translation initiation factor 5A (eIF-5A) (COG0231): FHG85_RS12390 (WP_173076378.1, 188 aa)
- Tsf, Translation elongation factor EF-Ts (COG0264): FHG85_RS01845 (WP_173072575.1, 275 aa)
- InfC, Translation initiation factor IF-3 (COG0290): FHG85_RS09160 (WP_173076840.1, 185 aa)
- InfA, Translation initiation factor IF-1 (COG0361): FHG85_RS11330 (WP_173075964.1, 72 aa)
- FusA, Translation elongation factor EF-G, a GTPase (COG0480): FHG85_RS11450 (WP_173076014.1, 705 aa), FHG85_RS11465 (WP_173076020.1, 717 aa)
- InfB, Translation initiation factor IF-2, a GTPase (COG0532): FHG85_RS11525 (WP_173076039.1, 966 aa)
- PrfB, Protein chain release factor PrfB (COG1186): FHG85_RS01385 (WP_246249245.1, 362 aa)
- PrfC, Peptide chain release factor RF-3 (COG4108): FHG85_RS06680 (WP_173074235.1, 526 aa)
Not found in this genome: SUI2 (COG1093), GCD2 (COG1184), eRF1 (COG1503), GCD7 (COG1601), TIF6 (COG1976), EFB1 (COG2092), SelB (COG3276), TEF1 (COG5256), GCD11 (COG5257)
